A KEGG organism pathway
Organism: Zootermopsis nevadensis (dampwood termite) (Eukaryotes > Animals > Insects > other Insecta)
Derived from the reference map by orthology, which does not show that the pathway is active here.

## Genes
* 110830196: aladin-like isoform X1 [K14320]
* 110829384: nucleoporin-like protein 2 [K14321]
* 110841054: nucleoporin GLE1-like [K18723]
* 110835452: nucleoporin GLE1-like [K18723]
* Dbp80 (110830594): DEAD-box helicase Dbp80 [K18655; EC 5.6.2.7]
* Rae1 (110828352): mRNA export factor [K14298]
* Nup98-96 (110837731): nuclear pore complex protein Nup98-Nup96 [K14297]
* Nup214 (110835183): nuclear pore complex protein Nup214 [K14317]
* mbo (110828389): uncharacterized protein LOC110828389 [K14318]
* Nup358 (110837530): E3 SUMO-protein ligase RanBP2 [K12172; EC 2.3.2.-]
* RanGAP (110840028): ran GTPase-activating protein 1 [K14319]
* lwr (110838801): SUMO-conjugating enzyme UBC9-B [K10577]
* Sumo (110827414): small ubiquitin-related modifier 3 [K12160]
* 110839879: small ubiquitin-related modifier-like [K12160]
* Nup160 (110832799): nuclear pore complex protein Nup160 homolog [K14303]
* Nup75 (110832804): nuclear pore complex protein Nup85 [K14304]
* Sec13 (110831431): protein SEC13 homolog [K14004]
* Nup107 (110831326): nuclear pore complex protein Nup107 isoform X1 [K14301]
* Nup133 (110826690): nuclear pore complex protein Nup133 [K14300]
* Nup44A (110837463): nucleoporin SEH1 isoform X1 [K14299]
* Nup43 (110837772): nucleoporin Nup43 [K14305]
* Nup37 (110832076): nucleoporin Nup37 [K14302]
* 110834862: uncharacterized protein LOC110834862 isoform X1 [K25129]
* Nup62 (110834513): nuclear pore glycoprotein p62 isoform X1 [K14306]
* Nup58 (110834277): probable nucleoporin Nup58 isoform X1 [K14307]
* 110838435: nucleoporin p54 [K14308]
* Nup205 (110827425): nuclear pore complex protein Nup205 isoform X1 [K14310]
* Nup188 (110840667): nucleoporin NUP188 homolog [K14311]
* Nup154 (110830419): nuclear pore complex protein Nup155 [K14312]
* 110837485: nuclear pore complex protein Nup93-like [K14309]
* Nup35 (110839794): nucleoporin NUP53 [K14313]
* Ndc1 (110826979): nucleoporin NDC1 [K14315]
* Gp210 (110839074): nuclear pore membrane glycoprotein 210 [K14314]
* Kr-h2 (110832253): Krueppel homolog 2 [K20724]
* Mgtor (110834042): nucleoprotein TPR [K09291]
* Nup50 (110835597): nuclear pore complex protein Nup50 isoform X1 [K14295]
* Nup153 (110833125): nuclear pore complex protein Nup153 [K14296]
* Pen (110830372): importin subunit alpha-1 isoform X1 [K15043]
* Kap-alpha3 (110837816): importin subunit alpha-3 [K23583]
* Kap-alpha1 (110834748): importin subunit alpha-7 [K15042]
* 110838575: importin subunit beta-1 [K14293]
* 110840903: LOW QUALITY PROTEIN: importin subunit beta-like [K14293]
* Tnpo (110840557): transportin-1 isoform X1 [K18752]
* Tnpo-SR (110832054): transportin-3 isoform X1 [K15436]
* 110833153: importin-4-like isoform X1 [K20221]
* Karybeta3 (110831990): importin-5 isoform X1 [K20222]
* msk (110827724): importin-7 isoform X1 [K20223]
* Ipo9 (110831132): importin-9 [K20224]
* Impbeta11 (110833864): importin-11 [K25201]
* cdm (110836764): importin-13 isoform X1 [K25202]
* 110835921: snurportin-1 [K13151]
* emb (110834350): exportin-1 [K14290]
* Cse1 (110830827): exportin-2 [K18423]
* 110830231: exportin-T-like [K14288]
* 110839003: exportin-4-like [K25203]
* Ranbp21 (110832085): exportin-5-like [K14289]
* ebo (110833579): exportin-6 isoform X1 [K25204]
* Ranbp16 (110829660): exportin-7 isoform X1 [K18460]
* Ran (110833573): GTP-binding nuclear protein Ran [K07936]
* 110832006: elongation factor 1-alpha [K03231]
* Phax (110836669): phosphorylated adapter RNA export protein [K14291]
* Cbp80 (110830956): nuclear cap-binding protein subunit 1 [K12882]
* Cbp20 (110831965): nuclear cap-binding protein subunit 2 isoform X1 [K12883]
* Nmd3 (110836195): 60S ribosomal export protein NMD3 [K07562]
* tsu (110834741): RNA-binding protein 8A [K12876]
* btz (110836916): protein CASC3-like isoform X1 [K14323]
* 110829028: eukaryotic initiation factor 4A-III [K13025; EC 5.6.2.7]
* Acn (110830054): apoptotic chromatin condensation inducer in the nucleus [K12875]
* Bin1 (110841463): histone deacetylase complex subunit SAP18 [K14324]
* 110830153: RNA-binding protein with serine-rich domain 1-B-like isoform X1 [K14325]
* Pnn (110831674): pinin [K13114]
* Ref1 (110839222): THO complex subunit 4 [K12881]
* Upf1 (110838082): regulator of nonsense transcripts 1 [K14326; EC 5.6.2.5, 5.6.2.3]
* Upf2 (110828216): regulator of nonsense transcripts 2 isoform X1 [K14327]
* 110835259: regulator of nonsense transcripts 3B-like [K14328]
* 110840975: nuclear RNA export factor 1-like [K14284]
* 110830030: nuclear RNA export factor 1-like isoform X1 [K14284]
* 110830540: nuclear RNA export factor 1-like [K14284]
* Nxt1 (110837944): NTF2-related export protein [K14285]
* Hel25E (110834555): ATP-dependent RNA helicase WM6 [K12812; EC 5.6.2.7]
* Srrm1 (110828702): LOW QUALITY PROTEIN: serine/arginine repetitive matrix protein 1-like [K13171]
* Pym (110839534): partner of Y14 and mago isoform X1 [K14294]
* Hpr1 (110829409): THO complex subunit 1 [K12878]
* tho2 (110834237): THO complex subunit 2 [K12879]
* thoc5 (110838780): THO complex subunit 5 homolog A [K13174]
* thoc6 (110829393): THO complex subunit 6 [K13175]
* thoc7 (110833396): THO complex subunit 7 homolog [K13176]
* tex (110832129): THO complex subunit 3 [K12880]

The pathway described above: Nucleocytoplasmic transport - Zootermopsis nevadensis (dampwood termite)
KEGG pathway zne03013
Class: Genetic Information Processing > Translation
